AGORA2 Staphylococcus nepalensis ERR2221195: Glycolysis/gluconeogenesis
Organism: Staphylococcus nepalensis ERR2221195
34 reactions and 32 genes.

- Water + Salicin 6-phosphate -> 2-(Hydroxymethyl)phenol + D-Glucose 6-phosphate in the cytosol. 6-phospho-beta-glucosidase (EC 3.2.1.86), encoded by ERR2221195.contigs.RAST.CDS.1240 or ERR2221195.contigs.RAST.CDS.1239. MetaNetX MNXR68225.
- D-Glucose 6-phosphate <-> beta-D-glucose 6-phosphate in the cytosol. alpha-D-Glucose 6-phosphate ketol-isomerase (EC 5.3.1.9), encoded by ERR2221195.contigs.RAST.CDS.994. MetaNetX MNXR69084.
- beta-D-glucose 6-phosphate <-> D-Fructose 6-phosphate in the cytosol. beta-D-Glucose 6-phosphate ketol-isomerase (EC 5.3.1.9), encoded by ERR2221195.contigs.RAST.CDS.994. MetaNetX MNXR82946.
- ATP + D-Fructose 6-phosphate -> ADP + D-Fructose 1,6-bisphosphate + proton in the cytosol. Phosphofructokinase (EC 2.7.1.11), encoded by ERR2221195.contigs.RAST.CDS.1112. MetaNetX MNXR102507.
- D-Fructose 1,6-bisphosphate <-> Dihydroxyacetone phosphate + Glyceraldehyde 3-phosphate in the cytosol. Fructose-Bisphosphate Aldolase (EC 4.1.2.13), encoded by ERR2221195.contigs.RAST.CDS.438 or ERR2221195.contigs.RAST.CDS.552. Rhea 14732; KEGG R01068; MetaNetX MNXR99459.
- Dihydroxyacetone phosphate <-> Glyceraldehyde 3-phosphate in the cytosol. Triose-Phosphate Isomerase (EC 5.3.1.1), encoded by ERR2221195.contigs.RAST.CDS.2638. KEGG R01015; MetaNetX MNXR104918.
- Glyceraldehyde 3-phosphate + Nicotinamide adenine dinucleotide + hydrogenphosphate <-> 3-Phospho-D-glyceroyl phosphate + proton + Nicotinamide adenine dinucleotide - reduced in the cytosol. Glyceraldehyde-3-Phosphate Dehydrogenase (EC 1.2.1.12, 1.2.1.59), encoded by ERR2221195.contigs.RAST.CDS.2636. Rhea 10303; KEGG R01061; MetaNetX MNXR100040.
- 3-Phospho-D-glyceroyl phosphate + Water -> 3-Phospho-D-glycerate + proton + hydrogenphosphate in the cytosol. Acylphosphatase (EC 3.6.1.7), encoded by ERR2221195.contigs.RAST.CDS.2128. KEGG R01515; MetaNetX MNXR95410.
- 3-Phospho-D-glycerate + ATP <-> 3-Phospho-D-glyceroyl phosphate + ADP in the cytosol. Phosphoglycerate Kinase (EC 2.7.2.3), encoded by ERR2221195.contigs.RAST.CDS.2637. Rhea 14804; KEGG R01512; MetaNetX MNXR102538.
- Glyceraldehyde 3-phosphate + Nicotinamide adenine dinucleotide phosphate + hydrogenphosphate <-> 3-Phospho-D-glyceroyl phosphate + proton + Nicotinamide adenine dinucleotide phosphate - reduced in the cytosol. D-Glyceraldehyde-3-phosphate:NADP+ oxidoreductase(phosphorylating) (EC 1.2.1.13, 1.2.1.59), encoded by ERR2221195.contigs.RAST.CDS.1122. MetaNetX MNXR50925.
- D-Glycerate 2-phosphate <-> 3-Phospho-D-glycerate in the cytosol. Phosphoglycerate Mutase (EC 5.4.2.1, 5.4.2.11, 5.4.2.12), encoded by ERR2221195.contigs.RAST.CDS.1821 or ERR2221195.contigs.RAST.CDS.2639. Rhea 15904; KEGG R01518; MetaNetX MNXR102547.
- D-Fructose 1,6-bisphosphate + Water -> D-Fructose 6-phosphate + hydrogenphosphate in the cytosol. Fructose-Bisphosphatase (EC 3.1.3.11), encoded by ERR2221195.contigs.RAST.CDS.1902. MetaNetX MNXR99465.
- D-Glucose 6-phosphate <-> D-Fructose 6-phosphate in the cytosol. Glucose-6-Phosphate Isomerase (EC 5.3.1.9), encoded by ERR2221195.contigs.RAST.CDS.994. MetaNetX MNXR102535.
- D-Glucose 1-phosphate <-> D-Glucose 6-phosphate in the cytosol. Phosphoglucomutase (EC 5.4.2.2, 5.4.2.5, 5.4.2.8), no gene assigned. KEGG R08639; MetaNetX MNXR102548.
- Water + Salicin 6-phosphate -> 2-(Hydroxymethyl)phenol + beta-D-glucose 6-phosphate in the cytosol. Salicin 6 phosphate glucohydrolase (EC 3.2.1.86), encoded by ERR2221195.contigs.RAST.CDS.1240 or ERR2221195.contigs.RAST.CDS.1239. MetaNetX MNXR54928.
- Arbutin 6-phosphate + Water -> D-Glucose 6-phosphate + Hydroquinone in the cytosol. Arbutin 6-phosphate glucohydrolase (EC 3.2.1.86), encoded by ERR2221195.contigs.RAST.CDS.1240 or ERR2221195.contigs.RAST.CDS.1239. MetaNetX MNXR80352.
- Arbutin 6-phosphate + Water -> beta-D-glucose 6-phosphate + Hydroquinone in the cytosol. Arbutin 6-phosphate glucohydrolase (EC 3.2.1.86), encoded by ERR2221195.contigs.RAST.CDS.1240 or ERR2221195.contigs.RAST.CDS.1239. MetaNetX MNXR79708.
- Ethanol + Nicotinamide adenine dinucleotide <-> Acetaldehyde + proton + Nicotinamide adenine dinucleotide - reduced in the cytosol. alcohol dehydrogenase (ethanol) (EC 1.1.1.1, 1.1.1.71), encoded by ERR2221195.contigs.RAST.CDS.1730. Rhea 25293; KEGG R00754; MetaNetX MNXR95725.
- Acetaldehyde + Water + Nicotinamide adenine dinucleotide -> Acetate + 2 proton + Nicotinamide adenine dinucleotide - reduced in the cytosol. Aldehyde Dehydrogenase (Acetaldehyde, NAD) (EC 1.2.1.3, 1.2.1.5), encoded by ERR2221195.contigs.RAST.CDS.434 or ERR2221195.contigs.RAST.CDS.2157 or ERR2221195.contigs.RAST.CDS.748. Rhea 25297; KEGG R00710; MetaNetX MNXR95749.
- Acetate + ATP + Coenzyme A -> Acetyl-CoA + AMP + Diphosphate in the cytosol. Acetyl Coenzyme A Synthetase (EC 6.2.1.1), encoded by ERR2221195.contigs.RAST.CDS.1075. Rhea 23179; KEGG R00235; MetaNetX MNXR95413.
- S-Acetyldihydrolipoamide + Coenzyme A <-> Acetyl-CoA + dihydrolipoamide in the cytosol. pyruvate dehydrogenase (dihydrolipoamide) reversible (EC 2.3.1.12), encoded by ERR2221195.contigs.RAST.CDS.1411. MetaNetX MNXR55828.
- dihydrolipoamide + Nicotinamide adenine dinucleotide -> proton + lipoamide + Nicotinamide adenine dinucleotide - reduced in the cytosol. pyruvate dehydrogenase (dihydrolipoamide dehydrogenase) (EC 1.8.1.4), encoded by ERR2221195.contigs.RAST.CDS.891 or ERR2221195.contigs.RAST.CDS.1410 or ERR2221195.contigs.RAST.CDS.1540. MetaNetX MNXR55548.
- Acetaldehyde + Thiamine diphosphate <-> Hydroxy ethyl Thiamin diphosphate in the cytosol. Thiamin diphosphate carboxylase, encoded by ERR2221195.contigs.RAST.CDS.1304. MetaNetX MNXR73687.
- D-Glyceraldehyde + Water + Nicotinamide adenine dinucleotide -> D-glycerate + 2 proton + Nicotinamide adenine dinucleotide - reduced in the cytosol. aldehyde dehydrogenase D glyceraldehyde NAD, encoded by ERR2221195.contigs.RAST.CDS.748 or ERR2221195.contigs.RAST.CDS.2157 or ERR2221195.contigs.RAST.CDS.434.
- 6-Phospho-beta-D-glucosyl-(1,4)-D-glucose + Water -> D-Glucose 6-phosphate + D-glucose in the cytosol. 6-phospho-beta-glucosidase (EC 3.2.1.86), encoded by ERR2221195.contigs.RAST.CDS.1240 or ERR2221195.contigs.RAST.CDS.1239. MetaNetX MNXR93692.
- beta D-glucose <-> D-glucose in the cytosol. aldose 1-epimerase (glucose), reversible (EC 5.1.3.3), encoded by ERR2221195.contigs.RAST.CDS.661. MetaNetX MNXR93728.
- ATP + D-glucose -> ADP + D-Glucose 6-phosphate + proton in the cytosol. Hexokinase (D-Glucose:ATP) (EC 2.7.1.1, 2.7.1.2), encoded by ERR2221195.contigs.RAST.CDS.861. Rhea 17828; KEGG R00299; MetaNetX MNXR100612.
- D-Glycerate 2-phosphate <-> Water + Phosphoenolpyruvate in the cytosol. Enolase (EC 4.2.1.11), encoded by ERR2221195.contigs.RAST.CDS.2640. Rhea 10167; KEGG R00658; MetaNetX MNXR97932.
- ADP + proton + Phosphoenolpyruvate -> ATP + Pyruvate in the cytosol. Pyruvate Kinase (EC 2.7.1.40), encoded by ERR2221195.contigs.RAST.CDS.1113. Rhea 18160; KEGG R00200; MetaNetX MNXR103371.
- L-lactate + Nicotinamide adenine dinucleotide <-> proton + Nicotinamide adenine dinucleotide - reduced + Pyruvate in the cytosol. L-Lactate Dehydrogenase (EC 1.1.1.27), encoded by ERR2221195.contigs.RAST.CDS.504 or ERR2221195.contigs.RAST.CDS.2036. Rhea 23447; KEGG R00703; MetaNetX MNXR101040.
- ATP + hydrogenphosphate + Pyruvate -> AMP + proton + Phosphoenolpyruvate + Diphosphate in the cytosol. Pyruvate,phosphate dikinase. (EC 2.7.9.1), encoded by ERR2221195.contigs.RAST.CDS.566. MetaNetX MNXR4389.
- ATP + D-Fructose 1-phosphate -> ADP + D-Fructose 1,6-bisphosphate + proton in the cytosol. fructose-1-phosphate kinase (EC 2.7.1.56), encoded by unknown gene and ERR2221195.contigs.RAST.CDS.2554. MetaNetX MNXR2301.
- ATP + beta D-glucose -> ADP + beta-D-glucose 6-phosphate + proton in the cytosol. ATPD-glucose 6-phosphotransferase (EC 2.7.1.1), encoded by ERR2221195.contigs.RAST.CDS.861. MetaNetX MNXR5673.
- ATP + D-Tagatose 6-phosphate -> ADP + proton + D-Tagatose 1,6-biphosphate in the cytosol. Phosphofructokinase (EC 2.7.1.11), encoded by (unknown gene and ERR2221195.contigs.RAST.CDS.2554) or ERR2221195.contigs.RAST.CDS.1112. MetaNetX MNXR4173.